# LOC103854770 targets (part 2 of 3)

Organism: Brassica rapa
Source: PlantRegMap

Genes with the motif in their promoter, continued:
LOC103843957, LOC103843958, LOC103843969, LOC103843972, LOC103843974, LOC103843979, LOC103843991, LOC103843992, LOC103844010, LOC103844012, LOC103844015, LOC103844019, LOC103844040, LOC103844053, LOC103844062, LOC103844063, LOC103844070, LOC103844075, LOC103844080, LOC103844091, LOC103844092, LOC103844093, LOC103844103, LOC103844113, LOC103844115,
LOC103844116, LOC103844122, LOC103844133, LOC103844138, LOC103844149, LOC103844152, LOC103844161, LOC103844170, LOC103844192, LOC103844194, LOC103844196, LOC103844198, LOC103844221, LOC103844226, LOC103844233, LOC103844234, LOC103844239, LOC103844240, LOC103844258, LOC103844259, LOC103844270, LOC103844283, LOC103844308, LOC103844314, LOC103844320,
LOC103844323, LOC103844331, LOC103844332, LOC103844344, LOC103844345, LOC103844367, LOC103844368, LOC103844370, LOC103844374, LOC103844384, LOC103844391, LOC103844400, LOC103844401, LOC103844411, LOC103844426, LOC103844459, LOC103844465, LOC103844473, LOC103844488, LOC103844489, LOC103844490, LOC103844513, LOC103844514, LOC103844515, LOC103844532,
LOC103844551, LOC103844555, LOC103844556, LOC103844558, LOC103844582, LOC103844595, LOC103844603, LOC103844604, LOC103844605, LOC103844610, LOC103844616, LOC103844620, LOC103844636, LOC103844642, LOC103844672, LOC103844673, LOC103844675, LOC103844699, LOC103844719, LOC103844721, LOC103844725, LOC103844749, LOC103844751, LOC103844756, LOC103844773,
LOC103844774, LOC103844776, LOC103844789, LOC103844794, LOC103844801, LOC103844815, LOC103844826, LOC103844828, LOC103844845, LOC103844847, LOC103844851, LOC103844868, LOC103844958, LOC103844962, LOC103844969, LOC103844991, LOC103844997, LOC103845000, LOC103845003, LOC103845008, LOC103845023, LOC103845028, LOC103845047, LOC103845049, LOC103845071,
LOC103845084, LOC103845093, LOC103845095, LOC103845099, LOC103845100, LOC103845103, LOC103845106, LOC103845117, LOC103845130, LOC103845143, LOC103845145, LOC103845161, LOC103845166, LOC103845181, LOC103845185, LOC103845218, LOC103845221, LOC103845224, LOC103845226, LOC103845231, LOC103845235, LOC103845241, LOC103845242, LOC103845247, LOC103845248,
LOC103845249, LOC103845250, LOC103845252, LOC103845265, LOC103845270, LOC103845271, LOC103845272, LOC103845275, LOC103845276, LOC103845296, LOC103845307, LOC103845310, LOC103845312, LOC103845335, LOC103845347, LOC103845370, LOC103845385, LOC103845395, LOC103845414, LOC103845415, LOC103845416, LOC103845425, LOC103845434, LOC103845449, LOC103845461,
LOC103845474, LOC103845477, LOC103845480, LOC103845485, LOC103845511, LOC103845519, LOC103845524, LOC103845542, LOC103845546, LOC103845554, LOC103845559, LOC103845567, LOC103845569, LOC103845572, LOC103845602, LOC103845612, LOC103845613, LOC103845615, LOC103845617, LOC103845618, LOC103845619, LOC103845623, LOC103845630, LOC103845634, LOC103845651,
LOC103845652, LOC103845662, LOC103845685, LOC103845700, LOC103845706, LOC103845707, LOC103845710, LOC103845712, LOC103845722, LOC103845751, LOC103845766, LOC103845772, LOC103845777, LOC103845782, LOC103845788, LOC103845791, LOC103845804, LOC103845810, LOC103845812, LOC103845815, LOC103845817, LOC103845818, LOC103845822, LOC103845825, LOC103845826,
LOC103845836, LOC103845841, LOC103845855, LOC103845875, LOC103845888, LOC103845891, LOC103845892, LOC103845896, LOC103845897, LOC103845916, LOC103845918, LOC103845930, LOC103845931, LOC103845944, LOC103845950, LOC103845954, LOC103845968, LOC103845971, LOC103846016, LOC103846022, LOC103846031, LOC103846034, LOC103846035, LOC103846071, LOC103846075,
LOC103846076, LOC103846080, LOC103846085, LOC103846087, LOC103846098, LOC103846099, LOC103846105, LOC103846109, LOC103846116, LOC103846119, LOC103846136, LOC103846138, LOC103846141, LOC103846153, LOC103846162, LOC103846176, LOC103846177, LOC103846187, LOC103846188, LOC103846192, LOC103846208, LOC103846211, LOC103846231, LOC103846232, LOC103846234,
LOC103846256, LOC103846277, LOC103846285, LOC103846289, LOC103846293, LOC103846299, LOC103846300, LOC103846309, LOC103846340, LOC103846341, LOC103846342, LOC103846352, LOC103846353, LOC103846367, LOC103846374, LOC103846377, LOC103846383, LOC103846389, LOC103846395, LOC103846400, LOC103846403, LOC103846420, LOC103846430, LOC103846437, LOC103846443,
LOC103846452, LOC103846468, LOC103846470, LOC103846472, LOC103846476, LOC103846479, LOC103846495, LOC103846514, LOC103846520, LOC103846523, LOC103846524, LOC103846535, LOC103846579, LOC103846584, LOC103846587, LOC103846607, LOC103846626, LOC103846641, LOC103846643, LOC103846694, LOC103846700, LOC103846702, LOC103846714, LOC103846729, LOC103846730,
LOC103846739, LOC103846740, LOC103846741, LOC103846747, LOC103846752, LOC103846753, LOC103846757, LOC103846760, LOC103846783, LOC103846785, LOC103846800, LOC103846801, LOC103846822, LOC103846824, LOC103846843, LOC103846844, LOC103846856, LOC103846859, LOC103846871, LOC103846873, LOC103846874, LOC103846898, LOC103846900, LOC103846901, LOC103846902,
LOC103846904, LOC103846906, LOC103846909, LOC103846914, LOC103846943, LOC103846960, LOC103846968, LOC103846971, LOC103846974, LOC103846975, LOC103846977, LOC103846984, LOC103846991, LOC103846994, LOC103846996, LOC103846999, LOC103847001, LOC103847030, LOC103847051, LOC103847055, LOC103847073, LOC103847083, LOC103847085, LOC103847086, LOC103847087,
LOC103847119, LOC103847121, LOC103847123, LOC103847133, LOC103847137, LOC103847139, LOC103847151, LOC103847158, LOC103847159, LOC103847166, LOC103847167, LOC103847168, LOC103847173, LOC103847174, LOC103847175, LOC103847180, LOC103847182, LOC103847192, LOC103847201, LOC103847205, LOC103847210, LOC103847215, LOC103847219, LOC103847225, LOC103847236,
LOC103847244, LOC103847245, LOC103847250, LOC103847258, LOC103847264, LOC103847268, LOC103847270, LOC103847272, LOC103847273, LOC103847286, LOC103847290, LOC103847307, LOC103847317, LOC103847325, LOC103847331, LOC103847338, LOC103847349, LOC103847350, LOC103847357, LOC103847360, LOC103847362, LOC103847368, LOC103847382, LOC103847401, LOC103847413,
LOC103847414, LOC103847417, LOC103847419, LOC103847420, LOC103847442, LOC103847452, LOC103847462, LOC103847464, LOC103847475, LOC103847483, LOC103847487, LOC103847488, LOC103847508, LOC103847524, LOC103847530, LOC103847541, LOC103847552, LOC103847555, LOC103847558, LOC103847575, LOC103847576, LOC103847578, LOC103847581, LOC103847583, LOC103847585,
LOC103847586, LOC103847595, LOC103847598, LOC103847623, LOC103847650, LOC103847659, LOC103847662, LOC103847670, LOC103847671, LOC103847690, LOC103847716, LOC103847761, LOC103847769, LOC103847772, LOC103847817, LOC103847839, LOC103847841, LOC103847877, LOC103847906, LOC103847911, LOC103847914, LOC103847916, LOC103847922, LOC103847949, LOC103847962,
LOC103847967, LOC103847968, LOC103847971, LOC103847980, LOC103847982, LOC103847999, LOC103848014, LOC103848033, LOC103848046, LOC103848055, LOC103848069, LOC103848071, LOC103848074, LOC103848078, LOC103848086, LOC103848094, LOC103848096, LOC103848100, LOC103848108, LOC103848114, LOC103848118, LOC103848121, LOC103848142, LOC103848152, LOC103848166,
LOC103848180, LOC103848187, LOC103848188, LOC103848195, LOC103848204, LOC103848218, LOC103848231, LOC103848234, LOC103848236, LOC103848240, LOC103848245, LOC103848257, LOC103848258, LOC103848260, LOC103848271, LOC103848277, LOC103848278, LOC103848295, LOC103848330, LOC103848353, LOC103848356, LOC103848370, LOC103848376, LOC103848378, LOC103848386,
LOC103848389, LOC103848400, LOC103848410, LOC103848423, LOC103848425, LOC103848447, LOC103848448, LOC103848455, LOC103848457, LOC103848458, LOC103848476, LOC103848477, LOC103848501, LOC103848504, LOC103848509, LOC103848510, LOC103848511, LOC103848523, LOC103848533, LOC103848535, LOC103848553, LOC103848569, LOC103848582, LOC103848588, LOC103848590,
LOC103848593, LOC103848598, LOC103848610, LOC103848631, LOC103848634, LOC103848635, LOC103848638, LOC103848676, LOC103848686, LOC103848701, LOC103848710, LOC103848734, LOC103848748, LOC103848763, LOC103848765, LOC103848767, LOC103848768, LOC103848773, LOC103848774, LOC103848777, LOC103848781, LOC103848811, LOC103848816, LOC103848830, LOC103848837,
LOC103848842, LOC103848852, LOC103848853, LOC103848861, LOC103848862, LOC103848867, LOC103848880, LOC103848884, LOC103848890, LOC103848893, LOC103848907, LOC103848914, LOC103848933, LOC103848934, LOC103848947, LOC103848978, LOC103848990, LOC103848993, LOC103848997, LOC103849000, LOC103849040, LOC103849057, LOC103849064, LOC103849071, LOC103849102,
LOC103849125, LOC103849134, LOC103849143, LOC103849146, LOC103849148, LOC103849153, LOC103849178, LOC103849196, LOC103849206, LOC103849227, LOC103849229, LOC103849243, LOC103849253, LOC103849254, LOC103849265, LOC103849269, LOC103849282, LOC103849290, LOC103849308, LOC103849316, LOC103849359, LOC103849384, LOC103849401, LOC103849421, LOC103849448,
LOC103849454, LOC103849467, LOC103849481, LOC103849485, LOC103849498, LOC103849509, LOC103849517, LOC103849520, LOC103849537, LOC103849567, LOC103849574, LOC103849593, LOC103849596, LOC103849612, LOC103849634, LOC103849640, LOC103849665, LOC103849673, LOC103849688, LOC103849690, LOC103849691, LOC103849700, LOC103849710, LOC103849739, LOC103849749,
LOC103849753, LOC103849759, LOC103849767, LOC103849768, LOC103849773, LOC103849775, LOC103849778, LOC103849783, LOC103849793, LOC103849799, LOC103849809, LOC103849810, LOC103849811, LOC103849823, LOC103849824, LOC103849828, LOC103849829, LOC103849830, LOC103849849, LOC103849859, LOC103849863, LOC103849864, LOC103849865, LOC103849901, LOC103849936,
LOC103849949, LOC103849952, LOC103849953, LOC103849971, LOC103849980, LOC103849989, LOC103850000, LOC103850015, LOC103850040, LOC103850069, LOC103850071, LOC103850073, LOC103850074, LOC103850076, LOC103850077, LOC103850078, LOC103850096, LOC103850098, LOC103850105, LOC103850130, LOC103850138, LOC103850153, LOC103850158, LOC103850165, LOC103850180,
LOC103850194, LOC103850226, LOC103850233, LOC103850236, LOC103850238, LOC103850256, LOC103850257, LOC103850272, LOC103850292, LOC103850296, LOC103850299, LOC103850308, LOC103850318, LOC103850354, LOC103850356, LOC103850361, LOC103850368, LOC103850369, LOC103850376, LOC103850377, LOC103850383, LOC103850396, LOC103850401, LOC103850402, LOC103850415,
LOC103850425, LOC103850429, LOC103850436, LOC103850450, LOC103850454, LOC103850460, LOC103850466, LOC103850471, LOC103850498, LOC103850513, LOC103850519, LOC103850545, LOC103850560, LOC103850572, LOC103850575, LOC103850578, LOC103850583, LOC103850584, LOC103850585, LOC103850586, LOC103850602, LOC103850608, LOC103850618, LOC103850620, LOC103850648,
LOC103850651, LOC103850653, LOC103850676, LOC103850679, LOC103850680, LOC103850681, LOC103850699, LOC103850700, LOC103850708, LOC103850721, LOC103850727, LOC103850729, LOC103850749, LOC103850769, LOC103850779, LOC103850780, LOC103850793, LOC103850796, LOC103850798, LOC103850800, LOC103850804, LOC103850821, LOC103850827, LOC103850843, LOC103850849,
LOC103850857, LOC103850862, LOC103850870, LOC103850875, LOC103850877, LOC103850881, LOC103850889, LOC103850895, LOC103850902, LOC103850903, LOC103850909, LOC103850911, LOC103850913, LOC103850920, LOC103850925, LOC103850953, LOC103850956, LOC103850961, LOC103850962, LOC103850981, LOC103851006, LOC103851018, LOC103851023, LOC103851028, LOC103851032,
LOC103851038, LOC103851065, LOC103851066, LOC103851069, LOC103851070, LOC103851081, LOC103851098, LOC103851114, LOC103851121, LOC103851124, LOC103851125, LOC103851133, LOC103851137, LOC103851183, LOC103851184, LOC103851194, LOC103851196, LOC103851208, LOC103851210, LOC103851212, LOC103851226, LOC103851228, LOC103851253, LOC103851258, LOC103851268,
LOC103851269, LOC103851274, LOC103851287, LOC103851296, LOC103851297, LOC103851298, LOC103851299, LOC103851300, LOC103851301, LOC103851314, LOC103851318, LOC103851319, LOC103851327, LOC103851332, LOC103851333, LOC103851347, LOC103851349, LOC103851385, LOC103851388, LOC103851414, LOC103851431, LOC103851432, LOC103851434, LOC103851455, LOC103851459,
LOC103851464, LOC103851473, LOC103851478, LOC103851524, LOC103851526, LOC103851529, LOC103851531, LOC103851547, LOC103851553, LOC103851554, LOC103851555, LOC103851562, LOC103851573, LOC103851578, LOC103851587, LOC103851595, LOC103851612, LOC103851625, LOC103851633, LOC103851636, LOC103851642, LOC103851649, LOC103851657, LOC103851672, LOC103851673,
LOC103851682, LOC103851691, LOC103851720, LOC103851721, LOC103851724, LOC103851725, LOC103851732, LOC103851737, LOC103851741, LOC103851752, LOC103851754, LOC103851765, LOC103851768, LOC103851782, LOC103851783, LOC103851788, LOC103851795, LOC103851798, LOC103851799, LOC103851800, LOC103851811, LOC103851819, LOC103851859, LOC103851863, LOC103851867,
LOC103851874, LOC103851879, LOC103851882, LOC103851884, LOC103851903, LOC103851911, LOC103851914, LOC103851924, LOC103851933, LOC103851934, LOC103851953, LOC103851955, LOC103851974, LOC103852010, LOC103852014, LOC103852034, LOC103852042, LOC103852050, LOC103852053, LOC103852060, LOC103852111, LOC103852113, LOC103852154, LOC103852164, LOC103852165,
LOC103852171, LOC103852176, LOC103852180, LOC103852210, LOC103852218, LOC103852235, LOC103852246, LOC103852275, LOC103852278, LOC103852281, LOC103852327, LOC103852343, LOC103852348, LOC103852375, LOC103852377, LOC103852416, LOC103852424, LOC103852439, LOC103852444, LOC103852457, LOC103852481, LOC103852492, LOC103852532, LOC103852542, LOC103852551,
LOC103852552, LOC103852569, LOC103852577, LOC103852584, LOC103852587, LOC103852600, LOC103852603, LOC103852628, LOC103852660, LOC103852669, LOC103852670, LOC103852672, LOC103852684, LOC103852706, LOC103852711, LOC103852714, LOC103852717, LOC103852725, LOC103852735, LOC103852783, LOC103852786, LOC103852802, LOC103852811, LOC103852832, LOC103852845,
LOC103852849, LOC103852852, LOC103852855, LOC103852869, LOC103852899, LOC103852900, LOC103852903, LOC103852909, LOC103852919, LOC103852944, LOC103852968, LOC103852974, LOC103852991, LOC103853005, LOC103853027, LOC103853031, LOC103853045, LOC103853068, LOC103853075, LOC103853082, LOC103853083, LOC103853086, LOC103853089, LOC103853097, LOC103853121,
LOC103853130, LOC103853134, LOC103853137, LOC103853163, LOC103853164, LOC103853166, LOC103853172, LOC103853213, LOC103853218, LOC103853222, LOC103853226, LOC103853227, LOC103853229, LOC103853232, LOC103853240, LOC103853248, LOC103853266, LOC103853272, LOC103853276, LOC103853300, LOC103853303, LOC103853329, LOC103853334, LOC103853336, LOC103853337,
LOC103853345, LOC103853367, LOC103853382, LOC103853393, LOC103853417, LOC103853422, LOC103853457, LOC103853462, LOC103853464, LOC103853469, LOC103853481, LOC103853487, LOC103853496, LOC103853504, LOC103853510, LOC103853534, LOC103853539, LOC103853551, LOC103853554, LOC103853557, LOC103853559, LOC103853564, LOC103853567, LOC103853568, LOC103853578,
LOC103853579, LOC103853581, LOC103853586, LOC103853592, LOC103853626, LOC103853641, LOC103853645, LOC103853667, LOC103853669, LOC103853691, LOC103853694, LOC103853721, LOC103853730, LOC103853731, LOC103853737, LOC103853752, LOC103853754, LOC103853757, LOC103853782, LOC103853784, LOC103853789, LOC103853790, LOC103853817, LOC103853818, LOC103853829,
LOC103853830, LOC103853831, LOC103853857, LOC103853859, LOC103853861, LOC103853864, LOC103853865, LOC103853871, LOC103853880, LOC103853882, LOC103853903, LOC103853946, LOC103853949, LOC103853956, LOC103853962, LOC103853977, LOC103853986, LOC103853990, LOC103853991, LOC103853997, LOC103854005, LOC103854013, LOC103854042, LOC103854047, LOC103854065,
LOC103854078, LOC103854111, LOC103854118, LOC103854137, LOC103854138, LOC103854143, LOC103854160, LOC103854166, LOC103854186, LOC103854203, LOC103854213, LOC103854238, LOC103854243, LOC103854246, LOC103854266, LOC103854303, LOC103854317, LOC103854318, LOC103854323, LOC103854324, LOC103854334, LOC103854344, LOC103854347, LOC103854349, LOC103854362,
LOC103854382, LOC103854391, LOC103854404, LOC103854406, LOC103854407, LOC103854417, LOC103854423, LOC103854427, LOC103854435, LOC103854442, LOC103854449, LOC103854450, LOC103854459, LOC103854463, LOC103854469, LOC103854470, LOC103854473, LOC103854481, LOC103854496, LOC103854497, LOC103854501, LOC103854511, LOC103854514, LOC103854524, LOC103854544,
LOC103854545, LOC103854547, LOC103854554, LOC103854557, LOC103854560, LOC103854568, LOC103854575, LOC103854576, LOC103854583, LOC103854585, LOC103854616, LOC103854624, LOC103854628, LOC103854633, LOC103854634, LOC103854648, LOC103854661, LOC103854672, LOC103854676, LOC103854684, LOC103854689, LOC103854694, LOC103854703, LOC103854713, LOC103854739,
LOC103854765, LOC103854779, LOC103854781, LOC103854788, LOC103854795, LOC103854797, LOC103854808, LOC103854821, LOC103854835, LOC103854859, LOC103854862, LOC103854863, LOC103854896, LOC103854905, LOC103854912, LOC103854937, LOC103854940, LOC103854942, LOC103854967, LOC103854982, LOC103854990, LOC103854992, LOC103855011, LOC103855058, LOC103855059,
LOC103855068, LOC103855090, LOC103855099, LOC103855112, LOC103855115, LOC103855117, LOC103855124, LOC103855128, LOC103855131, LOC103855134, LOC103855135, LOC103855136, LOC103855139, LOC103855167, LOC103855172, LOC103855180, LOC103855183, LOC103855195, LOC103855198, LOC103855214, LOC103855215, LOC103855217, LOC103855247, LOC103855255, LOC103855258,
LOC103855264, LOC103855268, LOC103855275, LOC103855280, LOC103855290, LOC103855296, LOC103855314, LOC103855317, LOC103855322, LOC103855327, LOC103855349, LOC103855358, LOC103855373, LOC103855375, LOC103855380, LOC103855390, LOC103855393, LOC103855398, LOC103855399, LOC103855404, LOC103855405, LOC103855407, LOC103855408, LOC103855416, LOC103855419,
LOC103855428, LOC103855435, LOC103855439, LOC103855445, LOC103855447, LOC103855455, LOC103855456, LOC103855458, LOC103855462, LOC103855478, LOC103855498, LOC103855500, LOC103855501, LOC103855502, LOC103855514, LOC103855517, LOC103855518, LOC103855522, LOC103855539, LOC103855542, LOC103855544, LOC103855570, LOC103855574, LOC103855586, LOC103855607,
LOC103855617, LOC103855618, LOC103855619, LOC103855620, LOC103855622, LOC103855624, LOC103855634, LOC103855636, LOC103855637, LOC103855651, LOC103855656, LOC103855666, LOC103855668, LOC103855685, LOC103855686, LOC103855701, LOC103855715, LOC103855721, LOC103855742, LOC103855756, LOC103855760, LOC103855762, LOC103855785, LOC103855789, LOC103855793,
LOC103855799, LOC103855801, LOC103855808, LOC103855811, LOC103855816, LOC103855817, LOC103855818, LOC103855827, LOC103855845, LOC103855847, LOC103855860, LOC103855867, LOC103855877, LOC103855880, LOC103855882, LOC103855893, LOC103855909, LOC103855911, LOC103855929, LOC103855936, LOC103855939, LOC103855940, LOC103855942, LOC103855944, LOC103855964,
LOC103855969, LOC103855974, LOC103855984, LOC103855991, LOC103855996, LOC103856005, LOC103856010, LOC103856033, LOC103856044, LOC103856048, LOC103856053, LOC103856055, LOC103856084, LOC103856099, LOC103856111, LOC103856120, LOC103856126, LOC103856135, LOC103856142, LOC103856148, LOC103856168, LOC103856187, LOC103856190, LOC103856218, LOC103856220,
LOC103856228, LOC103856229, LOC103856264, LOC103856268, LOC103856289, LOC103856291, LOC103856301, LOC103856302, LOC103856304, LOC103856312, LOC103856316, LOC103856334, LOC103856361, LOC103856362, LOC103856370, LOC103856377, LOC103856378, LOC103856389, LOC103856391, LOC103856395, LOC103856398, LOC103856405, LOC103856413, LOC103856429, LOC103856430,
LOC103856431, LOC103856434, LOC103856442, LOC103856456, LOC103856461, LOC103856481, LOC103856493, LOC103856495, LOC103856497, LOC103856506, LOC103856511, LOC103856528, LOC103856530, LOC103856534, LOC103856535, LOC103856545, LOC103856556, LOC103856557, LOC103856576, LOC103856586, LOC103856609, LOC103856617, LOC103856663, LOC103856669, LOC103856671,
LOC103856673, LOC103856689, LOC103856691, LOC103856694, LOC103856715, LOC103856717, LOC103856720, LOC103856750, LOC103856761, LOC103856801, LOC103856830, LOC103856834, LOC103856835, LOC103856858, LOC103856869, LOC103856885, LOC103856889, LOC103856900, LOC103856902, LOC103856911, LOC103856913, LOC103856937, LOC103856952, LOC103856985, LOC103856991,
LOC103857002, LOC103857004, LOC103857005, LOC103857040, LOC103857069, LOC103857079, LOC103857084, LOC103857128, LOC103857134, LOC103857146, LOC103857165, LOC103857179, LOC103857182, LOC103857185, LOC103857197, LOC103857198, LOC103857200, LOC103857201, LOC103857212, LOC103857221, LOC103857222, LOC103857225, LOC103857239, LOC103857241, LOC103857242,
LOC103857243, LOC103857244, LOC103857265, LOC103857279, LOC103857285, LOC103857317, LOC103857323, LOC103857342, LOC103857354, LOC103857361, LOC103857372, LOC103857373, LOC103857389, LOC103857393, LOC103857395, LOC103857402, LOC103857406, LOC103857415, LOC103857441, LOC103857454, LOC103857465, LOC103857467, LOC103857472, LOC103857480, LOC103857483,
LOC103857484, LOC103857489, LOC103857537, LOC103857555, LOC103857556, LOC103857578, LOC103857597, LOC103857605, LOC103857606, LOC103857607, LOC103857624, LOC103857632, LOC103857633, LOC103857651, LOC103857686, LOC103857698, LOC103857702, LOC103857705, LOC103857709, LOC103857739, LOC103857745, LOC103857754, LOC103857775, LOC103857802, LOC103857824,
LOC103857834, LOC103857842, LOC103857869, LOC103857871, LOC103857877, LOC103857886, LOC103857915, LOC103857928, LOC103857933, LOC103857938, LOC103858014, LOC103858016, LOC103858035, LOC103858048, LOC103858052, LOC103858066, LOC103858068, LOC103858093, LOC103858105, LOC103858106, LOC103858107, LOC103858108, LOC103858112, LOC103858114, LOC103858120,
LOC103858123, LOC103858127, LOC103858135, LOC103858136, LOC103858142, LOC103858147, LOC103858198, LOC103858224, LOC103858243, LOC103858246, LOC103858256, LOC103858258, LOC103858269, LOC103858306, LOC103858310, LOC103858331, LOC103858341, LOC103858359, LOC103858361, LOC103858369, LOC103858385, LOC103858386, LOC103858392, LOC103858415, LOC103858432,
LOC103858445, LOC103858446, LOC103858470, LOC103858479, LOC103858504, LOC103858508, LOC103858512, LOC103858515, LOC103858522, LOC103858545, LOC103858562, LOC103858565, LOC103858577, LOC103858580, LOC103858600, LOC103858607, LOC103858653, LOC103858675, LOC103858678, LOC103858679, LOC103858682, LOC103858687, LOC103858689, LOC103858706, LOC103858739,
LOC103858753, LOC103858756, LOC103858760, LOC103858779, LOC103858786, LOC103858803, LOC103858823, LOC103858832, LOC103858861, LOC103858863, LOC103858885, LOC103858887, LOC103858889, LOC103858892, LOC103858900, LOC103858911, LOC103858915, LOC103858926, LOC103858978, LOC103858979, LOC103858984, LOC103858995, LOC103858996, LOC103859011, LOC103859024,
LOC103859040, LOC103859044, LOC103859047, LOC103859060, LOC103859062, LOC103859078, LOC103859082, LOC103859083, LOC103859085, LOC103859086, LOC103859096, LOC103859101, LOC103859102, LOC103859104, LOC103859106, LOC103859109, LOC103859118, LOC103859121, LOC103859125, LOC103859128, LOC103859132, LOC103859135, LOC103859143, LOC103859148, LOC103859155,
LOC103859166, LOC103859167, LOC103859195, LOC103859197, LOC103859198, LOC103859205, LOC103859212, LOC103859238, LOC103859239, LOC103859254, LOC103859262, LOC103859263, LOC103859264, LOC103859270, LOC103859287, LOC103859288, LOC103859290, LOC103859293, LOC103859294, LOC103859307, LOC103859308, LOC103859319, LOC103859321, LOC103859322, LOC103859327,
LOC103859328, LOC103859331, LOC103859335, LOC103859353, LOC103859358, LOC103859388, LOC103859391, LOC103859401, LOC103859402, LOC103859404, LOC103859410, LOC103859411, LOC103859413, LOC103859414, LOC103859417, LOC103859418, LOC103859453, LOC103859454, LOC103859466, LOC103859518, LOC103859531, LOC103859543, LOC103859547, LOC103859570, LOC103859606,
LOC103859609, LOC103859616, LOC103859623, LOC103859627, LOC103859642, LOC103859651, LOC103859653, LOC103859664, LOC103859682, LOC103859683, LOC103859688, LOC103859689, LOC103859721, LOC103859748, LOC103859752, LOC103859759, LOC103859761, LOC103859765, LOC103859770, LOC103859787, LOC103859796, LOC103859808, LOC103859817, LOC103859821, LOC103859825,
LOC103859830, LOC103859834, LOC103859842, LOC103859846, LOC103859863, LOC103859864, LOC103859866, LOC103859869, LOC103859878, LOC103859886, LOC103859887, LOC103859895, LOC103859914, LOC103859952, LOC103859958, LOC103859981, LOC103859990, LOC103860007, LOC103860025, LOC103860026, LOC103860037, LOC103860039, LOC103860065, LOC103860073, LOC103860081,
LOC103860084, LOC103860097, LOC103860142, LOC103860151, LOC103860154, LOC103860157, LOC103860158, LOC103860164, LOC103860166, LOC103860170, LOC103860172, LOC103860174, LOC103860178, LOC103860182, LOC103860192, LOC103860195, LOC103860202, LOC103860222, LOC103860224, LOC103860274, LOC103860276, LOC103860286, LOC103860312, LOC103860330, LOC103860341
